Organism: Campylobacter novaezeelandiae. Proteins placed by automatic annotation (unreviewed entries).

Sub-pathway: 3-deoxy-D-manno-octulosonate from D-ribulose 5-phosphate
Step 2 of 3: 3-deoxy-8-phosphooctulonate synthase (EC 2.5.1.55). Genes: kdsA (DU473_05015, A0A4Q9JTQ9)
  D-arabinose 5-phosphate + phosphoenolpyruvate + H2O = 3-deoxy-alpha-D-manno-2-octulosonate-8-phosphate + phosphate [RHEA:14053]

Pathway: 3-deoxy-D-manno-octulosonate biosynthesis (carbohydrate biosynthesis) in Campylobacter novaezeelandiae.
